Vitamins and Cofactor Biosynthesis in Loktanella cinnabarina LL 001
Subsystem of EMBL GEMs Loktanella cinnabarina LL 001, a genome-scale metabolic model of Loktanella cinnabarina LL 001. It holds 3 reactions and 3 genes.
The model file names no subsystems; reactions are grouped by the subsystem or pathway that their identifiers have in BiGG, VMH, KEGG or MetaCyc, so a group may be only a fragment of its pathway.

- 2 S-Adenosyl-L-methionine + Coproporphyrinogen III + 2 NADPH + 2 Ferredoxin (oxidized form 4:2) => 2 CO2 + 2 5'-Deoxyadenosine + 2 H+ + 2 L-Methionine + 2 NADP+ + Protoporphyrinogen IX + 2 Ferredoxin (reduced form 4:2) in the cytosol. Oxygen Independent coproporphyrinogen-III oxidase, encoded by WP_021694355.1.
- 3 Menaquinone 8 + Protoporphyrinogen IX => 3 Menaquinol 8 + Protoporphyrin in the cytosol. Protoporphyrinogen oxidase (anaerobic, menaquinone), encoded by WP_021695091.1.
- D-4'-Phosphopantothenate + CTP + L-Cysteine => N-((R)-4-Phosphopantothenoyl)-L-cysteine + CDP + H+ + Phosphate in the cytosol. Phosphopantothenate-cysteine ligase (EC 6.3.2.5), encoded by WP_021693723.1.

Genes: WP_021694355.1, WP_021693723.1, WP_021695091.1